MapMan bin: Coenzyme metabolism > chlorophyll metabolism > chlorophyll catabolism > PAO-phyllobilin pathway > pheophytin pheophorbide hydrolase (PPH)
Species: Brassica napus
Database: MapMan bin assignment (PLAZA 5.0)
Identifier: 7.13.2.5.2
Parent bin: Coenzyme metabolism > chlorophyll metabolism > chlorophyll catabolism > PAO-phyllobilin pathway

Genes assigned to this bin (4):
A02p02190, A03p06180, C02p06440, C03p07190
